Pathway: Aminoacyl-tRNA biosynthesis - Arvicanthis niloticus (African grass rat)
KEGG pathway anu00970
Organism: Arvicanthis niloticus (African grass rat) (Eukaryotes > Animals > Mammals > Rodents)
Genes are placed on KEGG's reference pathway by orthology. The organism may not use every step.
Class: Genetic Information Processing > Translation

## Reactions
- L-Tyrosine => L-Tyrosyl-tRNA(Tyr). ATP + L-Tyrosine + tRNA(Tyr) <=> AMP + Diphosphate + L-Tyrosyl-tRNA(Tyr) (R02918, EC 6.1.1.1). Catalysed by tyrosyl-tRNA synthetase: Yars1 (117708526), Yars2 (117717875).
- L-Alanine => L-Alanyl-tRNA. ATP + L-Alanine + tRNA(Ala) <=> AMP + Diphosphate + L-Alanyl-tRNA (R03038, EC 6.1.1.7). Catalysed by alanyl-tRNA synthetase: Aars2 (117722595), Aars1 (117723147).
- L-Arginine => L-Arginyl-tRNA(Arg). ATP + L-Arginine + tRNA(Arg) <=> AMP + Diphosphate + L-Arginyl-tRNA(Arg) (R03646, EC 6.1.1.19). Catalysed by arginyl-tRNA synthetase: Rars2 (117698658), Rars1 (117711291), Rars2 (143438439).
- L-Asparagine => L-Asparaginyl-tRNA(Asn). ATP + L-Asparagine + tRNA(Asn) <=> AMP + Diphosphate + L-Asparaginyl-tRNA(Asn) (R03648, EC 6.1.1.22). Catalysed by asparaginyl-tRNA synthetase: Nars2 (117702934), Nars1 (117719804).
- L-Asparaginyl-tRNA(Asn) => L-Aspartyl-tRNA(Asn). L-Asparaginyl-tRNA(Asn) + L-Glutamate + Orthophosphate + ADP <=> L-Aspartyl-tRNA(Asn) + L-Glutamine + ATP + H2O (R04212, EC 6.3.5.6). Catalysed by aspartyl-tRNA(Asn)/glutamyl-tRNA(Gln) amidotransferase subunit A: Qrsl1 (117724432); aspartyl-tRNA(Asn)/glutamyl-tRNA(Gln) amidotransferase subunit B: Gatb (117706933); aspartyl-tRNA(Asn)/glutamyl-tRNA(Gln) amidotransferase subunit C: Gatc (117697855).
- L-Cysteine => L-Cysteinyl-tRNA(Cys). ATP + L-Cysteine + tRNA(Cys) <=> AMP + Diphosphate + L-Cysteinyl-tRNA(Cys) (R03650, EC 6.1.1.16). Catalysed by cysteinyl-tRNA synthetase: Cars1 (117712609), Cars2 (117722003).
- L-Glutamine => Glutaminyl-tRNA. ATP + L-Glutamine + tRNA(Gln) <=> AMP + Diphosphate + Glutaminyl-tRNA (R03652, EC 6.1.1.18). Catalysed by glutaminyl-tRNA synthetase: Qars1 (117725096).
- Glutaminyl-tRNA => L-Glutamyl-tRNA(Gln). Glutaminyl-tRNA + L-Glutamate + Orthophosphate + ADP <=> L-Glutamyl-tRNA(Gln) + L-Glutamine + ATP + H2O (R03905, EC 6.3.5.7). Catalysed by aspartyl-tRNA(Asn)/glutamyl-tRNA(Gln) amidotransferase subunit A: Qrsl1; aspartyl-tRNA(Asn)/glutamyl-tRNA(Gln) amidotransferase subunit B: Gatb; aspartyl-tRNA(Asn)/glutamyl-tRNA(Gln) amidotransferase subunit C: Gatc.
- Glycine => Glycyl-tRNA(Gly). ATP + Glycine + tRNA(Gly) <=> AMP + Diphosphate + Glycyl-tRNA(Gly) (R03654, EC 6.1.1.14). Catalysed by glycyl-tRNA synthetase: Gars1 (117720626).
- L-Histidine => L-Histidyl-tRNA(His). ATP + L-Histidine + tRNA(His) <=> AMP + Diphosphate + L-Histidyl-tRNA(His) (R03655, EC 6.1.1.21). Catalysed by histidyl-tRNA synthetase: Hars1 (117719932), Hars2 (117719933).
- L-Isoleucine => L-Isoleucyl-tRNA(Ile). ATP + L-Isoleucine + tRNA(Ile) <=> AMP + Diphosphate + L-Isoleucyl-tRNA(Ile) (R03656, EC 6.1.1.5). Catalysed by isoleucyl-tRNA synthetase: Iars1 (117713564), Iars2 (117716167).
- L-Leucine => L-Leucyl-tRNA. ATP + L-Leucine + tRNA(Leu) <=> AMP + Diphosphate + L-Leucyl-tRNA (R03657, EC 6.1.1.4). Catalysed by leucyl-tRNA synthetase: Lars2 (117693562), Lars1 (117719868).
- L-Lysine => L-Lysyl-tRNA. ATP + L-Lysine + tRNA(Lys) <=> AMP + Diphosphate + L-Lysyl-tRNA (R03658, EC 6.1.1.6). Catalysed by lysyl-tRNA synthetase, class II: Kars1 (117723021).
- L-Methionine => L-Methionyl-tRNA. ATP + L-Methionine + tRNA(Met) <=> AMP + Diphosphate + L-Methionyl-tRNA (R03659, EC 6.1.1.10). Catalysed by methionyl-tRNA synthetase: Mars1 (117696640), Mars2 (117706247), Mars1 (143436301).
- L-Methionyl-tRNA + 10-Formyltetrahydrofolate <=> Tetrahydrofolate + N-Formylmethionyl-tRNA (R03940, EC 2.1.2.9). Catalysed by methionyl-tRNA formyltransferase: Mtfmt (143439428).
- L-Phenylalanine => L-Phenylalanyl-tRNA(Phe). ATP + L-Phenylalanine + tRNA(Phe) <=> AMP + Diphosphate + L-Phenylalanyl-tRNA(Phe) (R03660, EC 6.1.1.20). Catalysed by phenylalanyl-tRNA synthetase alpha chain: 117701947, Fars2 (117714115), Farsa (117723275); phenylalanyl-tRNA synthetase beta chain: Farsb (117705241).
- L-Proline => L-Prolyl-tRNA(Pro). ATP + L-Proline + tRNA(Pro) <=> AMP + Diphosphate + L-Prolyl-tRNA(Pro) (R03661, EC 6.1.1.15). Catalysed by prolyl-tRNA synthetase: Pars2 (117709623); bifunctional glutamyl/prolyl-tRNA synthetase: Eprs1 (117716513).
- L-Serine => L-Seryl-tRNA(Ser). ATP + L-Serine + tRNA(Ser) <=> AMP + Diphosphate + L-Seryl-tRNA(Ser) (R03662, EC 6.1.1.11). Catalysed by seryl-tRNA synthetase: Sars2 (117695247), Sars1 (117707018).
- L-Threonine => L-Threonyl-tRNA(Thr). ATP + L-Threonine + tRNA(Thr) <=> AMP + Diphosphate + L-Threonyl-tRNA(Thr) (R03663, EC 6.1.1.3). Catalysed by threonyl-tRNA synthetase: Tars3 (117706943), Tars2 (117707271), Tars1 (117723927).
- L-Tryptophan => L-Tryptophanyl-tRNA(Trp). ATP + L-Tryptophan + tRNA(Trp) <=> AMP + Diphosphate + L-Tryptophanyl-tRNA(Trp) (R03664, EC 6.1.1.2). Catalysed by tryptophanyl-tRNA synthetase: Wars2 (117707917), Wars1 (143436783).
- L-Valine => L-Valyl-tRNA(Val). ATP + L-Valine + tRNA(Val) <=> AMP + Diphosphate + L-Valyl-tRNA(Val) (R03665, EC 6.1.1.9). Catalysed by valyl-tRNA synthetase: Vars1 (117724329), Vars2 (117724642).
- L-Aspartate => L-Aspartyl-tRNA(Asp). tRNA(Asp) + L-Aspartate + ATP <=> L-Aspartyl-tRNA(Asp) + Diphosphate + AMP (R05577, EC 6.1.1.12). Catalysed by aspartyl-tRNA synthetase: Dars2 (117716208); aspartyl-tRNA synthetase: Dars1 (117716129).
- L-Glutamate => L-Glutamyl-tRNA(Glu). tRNA(Glu) + L-Glutamate + ATP <=> L-Glutamyl-tRNA(Glu) + Diphosphate + AMP (R05578, EC 6.1.1.17). Catalysed by glutamyl-tRNA synthetase: Ears2 (117698159); bifunctional glutamyl/prolyl-tRNA synthetase: Eprs1.
- L-Serine => L-Seryl-tRNA(Sec). ATP + L-Serine + tRNA(Sec) <=> AMP + Diphosphate + L-Seryl-tRNA(Sec) (R08218, EC 6.1.1.11). Catalysed by seryl-tRNA synthetase: Sars2, Sars1.
- L-Seryl-tRNA(Sec) => O-Phosphoseryl-tRNA(Sec). L-Seryl-tRNA(Sec) + ATP <=> O-Phosphoseryl-tRNA(Sec) + ADP (R08223, EC 2.7.1.164). Catalysed by O-phosphoseryl-tRNA(Sec) kinase: Pstk (117708309).
- O-Phosphoseryl-tRNA(Sec) => L-Selenocysteinyl-tRNA(Sec). O-Phosphoseryl-tRNA(Sec) + Selenophosphoric acid + H2O <=> L-Selenocysteinyl-tRNA(Sec) + 2 Orthophosphate (R08224, EC 2.9.1.2). Catalysed by O-phospho-L-seryl-tRNASec:L-selenocysteinyl-tRNA synthase: Sepsecs (117713040).

## Other genes on the map
- Trnaq-uug (117695709): tRNA Gln [K14223]
- Trnaq-uug (117702511): tRNA Gln [K14223]
- Trnaq-cug (117708115): tRNA Gln [K14223]
- Trnaq-cug (117708117): tRNA Gln [K14223]
- Trnaq-cug (117708124): tRNA Gln [K14223]
- Trnaq-uug (117712274): tRNA Gln [K14223]
- Trnaq-cug (117712276): tRNA Gln [K14223]
- Trnaq-uug (117714516): tRNA Gln [K14223]
- Trnaq-uug (117714518): tRNA Gln [K14223]
- Trnaq-cug (117714549): tRNA Gln [K14223]
- Trnaq-cug (117714573): tRNA Gln [K14223]
- Trnaq-cug (117714601): tRNA Gln [K14223]
- Trnaq-cug (117714607): tRNA Gln [K14223]
- Trnaq-uug (117714620): tRNA Gln [K14223]
- Trnaq-cug (117719496): tRNA Gln [K14223]
- Trnaq-cug (143439509): tRNA Gln [K14223]
- Trnah-gug (117704899): tRNA His [K14226]
- Trnah-gug (117704900): tRNA His [K14226]
- Trnah-gug (117704903): tRNA His [K14226]
- Trnah-gug (117708108): tRNA His [K14226]
- Trnah-gug (117708111): tRNA His [K14226]
- Trnah-gug (117708114): tRNA His [K14226]
- Trnah-gug (117708129): tRNA His [K14226]
- Trnah-gug (117708131): tRNA His [K14226]
- Trnah-gug (117708133): tRNA His [K14226]
- Trnaf-gaa (117702125): tRNA-Phe [K14231]
- Trnaf-gaa (117702133): tRNA-Phe [K14231]
- Trnaw-cca (117702241): tRNA Trp [K14235]
- Trnaw-cca (117712279): tRNA Trp [K14235]
- Trnaw-cca (117712285): tRNA Trp [K14235]
- Trnaw-cca (117712286): tRNA Trp [K14235]
- Trnaw-cca (117712316): tRNA Trp [K14235]
- Trnaw-cca (117714522): tRNA Trp [K14235]
- Trnaw-cca (117714524): tRNA Trp [K14235]
- Trnaw-cca (143436556): tRNA Trp [K14235]
- Trnay-gua (117702204): tRNA-Tyr [K14236]
- Trnay-gua (117702205): tRNA-Tyr [K14236]
- Trnay-gua (117702206): tRNA-Tyr [K14236]
- Trnay-gua (117702207): tRNA-Tyr [K14236]
- Trnay-gua (117702208): tRNA-Tyr [K14236]
- Trnay-gua (117704895): tRNA-Tyr [K14236]
- Trnay-gua (117706504): tRNA-Tyr [K14236]
- Trnay-gua (117708099): tRNA-Tyr [K14236]
- Trnay-gua (117714525): tRNA-Tyr [K14236]
- Trnay-gua (117714531): tRNA-Tyr [K14236]
- Trnay-gua (117714585): tRNA-Tyr [K14236]
- Trnay-gua (117717481): tRNA-Tyr [K14236]
- Trnastop-uca (143441099): tRNA Sec [K14238]
